Pathway: PD-L1 expression and PD-1 checkpoint pathway in cancer - Herpailurus yagouaroundi (jaguarundi)
KEGG pathway pyu05235
Organism: Herpailurus yagouaroundi (jaguarundi) (Eukaryotes > Animals > Mammals > Carnivora)
Projected from a reference pathway through KEGG orthologs, so not all of it need apply to this organism.
Class: Human Diseases > Cancer: overview

Programmed cell death 1 (PD1) and its ligand (PDL1) are key regulatory physiological immune checkpoints that maintain self-tolerance in the organism by regulating the degree of activation of T and B  cells amongst other immune cell types. In solid tumors, the PD-1/PD-L1 inhibitory pathway can be (mis-)used to silence the immune system by increasing the expression of PD-L1 on the tumor cell surface. Up-regulation of PD-L1 is caused by activation of pro-survival pathways MAPK and PI3K/Akt as well as transcriptional factors HIF-1, STAT3 and NF-kappa B. The MAPK and PI3K signalling pathways are activated by gene mutations and growth factors. PD-L1 on tumor cells may then engage the PD-1 receptors resulting in suppression of T-cell mediated immune response. Therapeutic antibodies blocking the PD-1/PD-L1 pathway by targeting PD-L1 or PD-1 are highly effective in rescuing T cell anti-tumor effector functions.

Interactions and regulation (reference wiring, genes placed by orthology)
Key: -> activation, -| inhibition, => induced expression, =| repressed expression, --- binding, -+- dissociation, ..> indirect effect, -/- lost interaction, ... state change.
HIF1A => CD274
EGF -> EGFR
EGFR -> HRAS/KRAS/NRAS; PIK3CD group (PIK3CD, PIK3CB, PIK3CA, PIK3R2, PIK3R1, PIK3R3)
PIK3CD group -> Phosphatidylinositol-3,4,5-trisphosphate
Phosphatidylinositol-3,4,5-trisphosphate -> AKT2/AKT3/AKT1
AKT2/AKT3/AKT1 -> CHUK/IKBKB/IKBKG (phosphorylation)
AKT2/AKT3/AKT1 -> MTOR (indirect effect)
MTOR -> RPS6KB2/RPS6KB1 (phosphorylation)
CHUK/IKBKB/IKBKG phosphorylates NFKBIB/NFKBIA/NFKBIE
NFKBIB/NFKBIA/NFKBIE -+- NFKB1/RELA
NFKB1/RELA => CD274
HRAS/KRAS/NRAS -> RAF1
RAF1 -> MAP2K1/MAP2K2 (phosphorylation)
MAP2K1/MAP2K2 -> MAPK3/MAPK1 (phosphorylation)
MAPK3/MAPK1 -> FOS/JUN
FOS/JUN => CD274
EML4/ALK -> HRAS/KRAS/NRAS; PIK3CD group
PTEN -/- Phosphatidylinositol-3,4,5-trisphosphate
IFNG -> IFNGR1/IFNGR2
IFNGR1/IFNGR2 -> HRAS/KRAS/NRAS; PIK3CD group; JAK1/JAK2
JAK1/JAK2 -> STAT1/STAT3 (phosphorylation)
STAT1/STAT3 => CD274
TLR4 group (TLR4, TLR9, 121026443 [TLR2], 121026463 [TLR2]) -> the complex of MYD88 + TIRAP; TICAM1
the complex of MYD88 + TIRAP -> TRAF6 (indirect effect)
TRAF6 -> MAP2K1/MAP2K2 (indirect effect)
MAPK3/MAPK1 -> NFATC1/NFATC2/NFATC3
NFATC1/NFATC2/NFATC3 => CD274
TICAM1 -> CHUK/IKBKB/IKBKG (indirect effect)
NFKB1/RELA -+- NFKBIB/NFKBIA/NFKBIE
CD274 -> PDCD1
PDCD1 --- PTPN6/PTPN11/121018849 [PTPN11]
PTPN6/PTPN11/121018849 [PTPN11] => BATF3/BATF2/BATF (indirect effect)
PTPN6/PTPN11/121018849 [PTPN11] -| CSNK2A1/CSNK2A2/CSNK2B (indirect effect)
PTPN6/PTPN11/121018849 [PTPN11] -| PRKCQ
PTPN6/PTPN11/121018849 [PTPN11] -| PIK3CD group; ZAP70; MAPK3/MAPK1 (dephosphorylation)
CSNK2A1/CSNK2A2/CSNK2B -| PTEN
PTEN -| Phosphatidylinositol-3,4,5-trisphosphate (dephosphorylation)
ZAP70 -> LAT (phosphorylation)
LAT --- PLCG1
PLCG1 -> D-myo-Inositol 1,4,5-trisphosphate; Diacylglycerol
Diacylglycerol -> RASGRP1
RASGRP1 -> HRAS/KRAS/NRAS
MAPK3/MAPK1 -> FOS/JUN (phosphorylation)
AKT2/AKT3/AKT1 -> JUN
JUN -> FOS/JUN
PRKCQ -> NFKB1/RELA
CD4 --- LCK
LCK -> ZAP70 (phosphorylation)
the complex of 121028976 [TRBV] + 121031448 [TRAV] + CD247 -> PIK3CD group (indirect effect)
the complex of 121028976 [TRBV] + 121031448 [TRAV] + CD247 -> MAP3K3
MAP3K3 -> MAP2K3; MAP2K6 (phosphorylation)
MAP2K6 -> MAPK11 group (MAPK11, MAPK14, MAPK13, MAPK12) (phosphorylation)
MAP2K3 -> MAPK11 group (phosphorylation)
Calcium cation -> PPP3CA group (PPP3CA, PPP3CB, PPP3CC, PPP3R1, PPP3R2); RASGRP1
PPP3CA group -> NFATC2/NFATC1/NFATC3 (dephosphorylation)
CD28 -> PIK3CD group; PRKCQ

Genes
PIK3CD (121020585): phosphatidylinositol 4,5-bisphosphate 3-kinase catalytic subunit delta isoform isoform X1 [K00922; EC 2.7.1.153]
PIK3CB (121033733): phosphatidylinositol 4,5-bisphosphate 3-kinase catalytic subunit beta isoform [K00922; EC 2.7.1.153]
PIK3CA (121034018): phosphatidylinositol 4,5-bisphosphate 3-kinase catalytic subunit alpha isoform [K00922; EC 2.7.1.153]
PTEN (121016570): phosphatidylinositol 3,4,5-trisphosphate 3-phosphatase and dual-specificity protein phosphatase PTEN isoform X1 [K01110; EC 3.1.3.16, 3.1.3.48, 3.1.3.67]
PLCG1 (121012188): 1-phosphatidylinositol 4,5-bisphosphate phosphodiesterase gamma-1 isoform X1 [K01116; EC 3.1.4.11]
NFKB1 (121031875): nuclear factor NF-kappa-B p105 subunit isoform X1 [K02580]
NFKBIB (121011486): NF-kappa-B inhibitor beta isoform X1 [K02581]
PIK3R2 (121011002): phosphatidylinositol 3-kinase regulatory subunit beta [K02649]
PIK3R1 (121014969): phosphatidylinositol 3-kinase regulatory subunit alpha isoform X1 [K02649]
PIK3R3 (121027050): phosphatidylinositol 3-kinase regulatory subunit gamma [K02649]
HRAS (121022826): GTPase HRas isoform X1 [K02833]
CSNK2A1 (121012365): casein kinase II subunit alpha [K03097; EC 2.7.11.1]
CSNK2A2 (121045379): casein kinase II subunit alpha' [K03097; EC 2.7.11.1]
CSNK2B (121022378): casein kinase II subunit beta [K03115]
TRAF6 (121043535): TNF receptor-associated factor 6 [K03175; EC 2.3.2.27]
PPP3CA (121031929): serine/threonine-protein phosphatase 2B catalytic subunit alpha isoform isoform X1 [K04348; EC 3.1.3.16]
PPP3CB (121036791): serine/threonine-protein phosphatase 2B catalytic subunit beta isoform isoform X1 [K04348; EC 3.1.3.16]
PPP3CC (121039877): serine/threonine-protein phosphatase 2B catalytic subunit gamma isoform isoform X1 [K04348; EC 3.1.3.16]
RASGRP1 (121041478): RAS guanyl-releasing protein 1 [K04350]
EGF (121031012): LOW QUALITY PROTEIN: pro-epidermal growth factor [K04357]
EGFR (121017018): epidermal growth factor receptor [K04361; EC 2.7.10.1]
RAF1 (121041241): RAF proto-oncogene serine/threonine-protein kinase isoform X1 [K04366; EC 2.7.11.1]
MAP2K1 (121041863): dual specificity mitogen-activated protein kinase kinase 1 isoform X1 [K04368; EC 2.7.12.2]
MAP2K2 (121021465): dual specificity mitogen-activated protein kinase kinase 2 isoform X1 [K04369; EC 2.7.12.2]
MAPK3 (121022226): mitogen-activated protein kinase 3 [K04371; EC 2.7.11.24]
MAPK1 (121023018): mitogen-activated protein kinase 1 [K04371; EC 2.7.11.24]
FOS (121032071): proto-oncogene c-Fos [K04379]
MAP3K3 (121015257): mitogen-activated protein kinase kinase kinase 3 isoform X1 [K04421; EC 2.7.11.25]
MAP2K3 (121015779): dual specificity mitogen-activated protein kinase kinase 3 [K04432; EC 2.7.12.2]
MAP2K6 (121015350): dual specificity mitogen-activated protein kinase kinase 6 isoform X1 [K04433; EC 2.7.12.2]
MAPK11 (121024845): mitogen-activated protein kinase 11 [K04441; EC 2.7.11.24]
MAPK14 (121029354): mitogen-activated protein kinase 14 isoform X1 [K04441; EC 2.7.11.24]
MAPK13 (121029356): mitogen-activated protein kinase 13 isoform X1 [K04441; EC 2.7.11.24]
MAPK12 (121040120): mitogen-activated protein kinase 12 [K04441; EC 2.7.11.24]
NFATC1 (121033234): nuclear factor of activated T-cells, cytoplasmic 1 [K04446]
JAK2 (121013707): tyrosine-protein kinase JAK2 isoform X1 [K04447; EC 2.7.10.2]
JUN (121027214): transcription factor AP-1 [K04448]
AKT2 (121011444): RAC-beta serine/threonine-protein kinase isoform X1 [K04456; EC 2.7.11.1]
AKT3 (121015111): RAC-gamma serine/threonine-protein kinase isoform X1 [K04456; EC 2.7.11.1]
AKT1 (121032358): RAC-alpha serine/threonine-protein kinase isoform X1 [K04456; EC 2.7.11.1]
CHUK (121037105): inhibitor of nuclear factor kappa-B kinase subunit alpha isoform X1 [K04467; EC 2.7.11.10]
IFNG (121041076): interferon gamma [K04687]
RPS6KB2 (121023683): ribosomal protein S6 kinase beta-2 isoform X1 [K04688; EC 2.7.11.1]
RPS6KB1 (121044690): ribosomal protein S6 kinase beta-1 isoform X1 [K04688; EC 2.7.11.1]
STAT3 (121045024): signal transducer and activator of transcription 3 isoform X1 [K04692]
MYD88 (121033462): myeloid differentiation primary response protein MyD88 [K04729]
NFKBIA (121031656): NF-kappa-B inhibitor alpha [K04734]
RELA (121023959): transcription factor p65 [K04735]
ALK (121044299): ALK tyrosine kinase receptor isoform X1 [K05119; EC 2.7.10.1]
IFNGR1 (121013404): interferon gamma receptor 1 [K05132]
IFNGR2 (121035991): interferon gamma receptor 2 [K05133]
TIRAP (121035614): toll-interleukin 1 receptor (TIR) domain-containing adaptor protein [K05403]
PTPN6 (121021913): tyrosine-protein phosphatase non-receptor type 6 isoform X1 [K05697; EC 3.1.3.48]
TICAM1 (121021513): TIR domain-containing adapter molecule 1 [K05842]
LCK (121025386): lymphocyte cell-specific protein tyrosine kinase [K05856; EC 2.7.10.2]
NFKBIE (121029520): NF-kappa-B inhibitor epsilon [K05872]
PPP3R1 (121019078): calcineurin subunit B type 1 isoform X1 [K06268]
PPP3R2 (121034769): calcineurin subunit B type 2 [K06268]
CD3D (121035465): T-cell surface glycoprotein CD3 delta chain isoform X1 [K06450]
CD3E (121035463): T-cell surface glycoprotein CD3 epsilon chain [K06451]
CD3G (121035464): T-cell surface glycoprotein CD3 gamma chain [K06452]
CD247 (121015079): T-cell surface glycoprotein CD3 zeta chain isoform X1 [K06453]
CD4 (121021965): T-cell surface glycoprotein CD4 [K06454]
CD28 (121030946): T-cell-specific surface glycoprotein CD28 [K06470]
PDCD1 (121014251): programmed cell death protein 1 [K06744]
CD274 (121013711): programmed cell death 1 ligand 1 [K06745]
MTOR (121021042): serine/threonine-protein kinase mTOR isoform X1 [K07203; EC 2.7.11.1]
IKBKB (121012848): inhibitor of nuclear factor kappa-B kinase subunit beta isoform X1 [K07209; EC 2.7.11.10]
IKBKG (121025049): NF-kappa-B essential modulator isoform X1 [K07210]
PTPN11 (121010320): tyrosine-protein phosphatase non-receptor type 11 isoform X1 [K07293; EC 3.1.3.48]
121018849: tyrosine-protein phosphatase non-receptor type 11 [K07293; EC 3.1.3.48]
ZAP70 (121016390): tyrosine-protein kinase ZAP-70 [K07360; EC 2.7.10.2]
LAT (121022491): linker for activation of T-cells family member 1 isoform X1 [K07362]
KRAS (121038809): GTPase KRas isoform X1 [K07827]
NRAS (121027738): GTPase NRas [K07828]
HIF1A (121031872): hypoxia-inducible factor 1-alpha [K08268]
BATF3 (121011764): ATF-like basic leucine zipper transcriptional factor [K09034]
BATF2 (121023817): ATF-like basic leucine zipper transcriptional factor [K09034]
BATF (121032074): ATF-like basic leucine zipper transcriptional factor [K09034]
121026443: toll-like receptor 2 [K10159]
121026463: toll-like receptor 2 [K10159]
TLR4 (121034896): toll-like receptor 4 isoform X1 [K10160]
TLR9 (121016885): toll-like receptor 9 [K10161]
121031448: T cell receptor alpha chain V region [K10784]
121028976: T-cell receptor beta chain V region [K10785]
JAK1 (121027253): tyrosine-protein kinase JAK1 [K11217; EC 2.7.10.2]
STAT1 (121030838): signal transducer and activator of transcription 1-alpha/beta [K11220]
EML4 (121044391): echinoderm microtubule-associated protein-like 4 isoform X1 [K15420]
NFATC2 (121019973): nuclear factor of activated T-cells, cytoplasmic 2 isoform X1 [K17332]
NFATC3 (121045484): nuclear factor of activated T-cells, cytoplasmic 3 isoform X4 [K17333]
PRKCQ (121014850): protein kinase C theta type isoform X1 [K18052; EC 2.7.11.13]
